# RNA biosynthesis > organelle machinery > RNA polymerase activities > plastid-encoded RNA polymerase (PEP) complex > essential co-factor components > component PAP10/TrxZ

Organism: Medicago truncatula
Source: MapMan bin assignment (PLAZA 5.0)

Genes assigned to this bin (2):
- Medtr1g037680
- Medtr3g014240

Identifier: 15.6.1.2.2.10
Parent bin: RNA biosynthesis > organelle machinery > RNA polymerase activities > plastid-encoded RNA polymerase (PEP) complex > essential co-factor components
